1,4-dihydroxy-2-naphthoate biosynthesis in Aequorivita aquimaris

Class: Quinol/quinone metabolism. Proteins placed by automatic annotation (unreviewed entries).

Sub-pathway: 1,4-dihydroxy-2-naphthoate from chorismate
Step 2 of 7: 2-succinyl-5-enolpyruvyl-6-hydroxy-3-cyclohexene-1-carboxylic-acid synthase (EC 2.2.1.9). Genes: menD (LS48_00610, A0A137RLD4)
  isochorismate + 2-oxoglutarate + H(+) = 5-enolpyruvoyl-6-hydroxy-2-succinyl-cyclohex-3-ene-1-carboxylate + CO2 [RHEA:25593]
Step 6 of 7: 1,4-dihydroxy-2-naphthoyl-CoA synthase (EC 4.1.3.36). Genes: menB (LS48_00560, A0A137RLH1)
  2-succinylbenzoyl-CoA + H(+) = 1,4-dihydroxy-2-naphthoyl-CoA + H2O [RHEA:26562]
